Pathway: Glutathione metabolism - Mesobacillus subterraneus
KEGG pathway msut00480
Organism: Mesobacillus subterraneus (Prokaryotes > Bacteria > Bacilli > Mesobacillus)
Genes are placed on KEGG's reference pathway by orthology. The organism may not use every step.
Class: Metabolism > Metabolism of other amino acids

[Reactions]
5-Oxoproline => L-Glutamate. ATP + 5-Oxoproline + 2 H2O <=> ADP + Orthophosphate + L-Glutamate (R00251, EC 3.5.2.9). Catalysed by 5-oxoprolinase (ATP-hydrolysing) subunit A: LC048_17255.
Glutathione => Glutathione disulfide. Hydrogen peroxide + 2 Glutathione <=> Glutathione disulfide + 2 H2O (R00274, EC 1.11.1.9). Catalysed by glutathione peroxidase: LC048_10705.
Glutathione => Cys-Gly + L-Glutamate. Glutathione + H2O <=> Cys-Gly + L-Glutamate (R00494, EC 3.4.19.13). Catalysed by gamma-glutamyltranspeptidase / glutathione hydrolase: ggt (LC048_17480), ggt (LC048_24215).
Cys-Gly => Glycine + L-Cysteine. Cys-Gly + H2O <=> L-Cysteine + Glycine (R00899, EC 3.4.11.1). Catalysed by leucyl aminopeptidase: LC048_01715.
Glutathione + L-Amino acid => (5-L-Glutamyl)-L-amino acid + Cys-Gly. Glutathione + L-Amino acid <=> Cys-Gly + (5-L-Glutamyl)-L-amino acid (R01262, EC 2.3.2.2). Catalysed by gamma-glutamyltranspeptidase / glutathione hydrolase: ggt.
R-S-Glutathione => R-S-Cysteinylglycine + L-Glutamate. R-S-Glutathione + H2O <=> R-S-Cysteinylglycine + L-Glutamate (R03916, EC 2.3.2.2). Catalysed by gamma-glutamyltranspeptidase / glutathione hydrolase: ggt.
R-S-Cysteinylglycine => S-Substituted L-cysteine + Glycine. R-S-Cysteinylglycine + H2O <=> S-Substituted L-cysteine + Glycine (R04951, EC 3.4.11.1). Catalysed by leucyl aminopeptidase: LC048_01715.
NADP+ => NADPH. Isocitrate + NADP+ <=> 2-Oxoglutarate + CO2 + NADPH + H+ (R00267, EC 1.1.1.42). Catalysed by isocitrate dehydrogenase: icd (LC048_03830), LC048_10820.
NADP+ => NADPH. 6-Phospho-D-gluconate + NADP+ <=> D-Ribulose 5-phosphate + CO2 + NADPH + H+ (R01528, EC 1.1.1.44). Catalysed by 6-phosphogluconate dehydrogenase: gndA (LC048_05830), gnd (LC048_17590).
NADP+ => NADPH. beta-D-Glucose 6-phosphate + NADP+ <=> D-Glucono-1,5-lactone 6-phosphate + NADPH + H+ (R02736, EC 1.1.1.363, 1.1.1.49). Catalysed by glucose-6-phosphate 1-dehydrogenase: zwf (LC048_05850).
Putrescine => Spermidine. S-Adenosylmethioninamine + Putrescine <=> 5'-Methylthioadenosine + Spermidine (R01920, EC 2.5.1.16). Catalysed by spermidine synthase: speE (LC048_23830).
Cadaverine => Aminopropylcadaverine. S-Adenosylmethioninamine + Cadaverine <=> 5'-Methylthioadenosine + Aminopropylcadaverine (R08359, EC 2.5.1.16). Catalysed by spermidine synthase: speE.
